Organism: Gallaecimonas xiamenensis 3-C-1. Proteins placed by automatic annotation (unreviewed entries).

Member: thymidylate synthase (EC 2.1.1.45). Genes: thyA (B3C1_17297, K2JT16)
  dUMP + (6R)-5,10-methylene-5,6,7,8-tetrahydrofolate = 7,8-dihydrofolate + dTMP [RHEA:12104]

Pathway: dTTP biosynthesis (pyrimidine metabolism) in Gallaecimonas xiamenensis 3-C-1.
